A KEGG organism pathway
Organism: Gemella sanguinis (Prokaryotes > Bacteria > Bacilli > Gemella)
Projected from a reference pathway through KEGG orthologs, so not all of it need apply to this organism.
Only part of this genome's gene assignments is listed here.

Reactions:
3-Aminopropanal => beta-Alanine. 3-Aminopropanal + NAD+ + H2O <=> beta-Alanine + NADH + H+ (R00904, EC 1.2.1.3). Catalysed by aldehyde dehydrogenase (NAD+): FOC50_00740.
4-Aminobutyraldehyde => 4-Aminobutanoate. 4-Aminobutyraldehyde + NAD+ + H2O <=> 4-Aminobutanoate + NADH + H+ (R02549, EC 1.2.1.3). Catalysed by aldehyde dehydrogenase (NAD+): FOC50_00740.

The pathway described above: beta-Alanine metabolism - Gemella sanguinis
KEGG pathway gsa00410
Class: Metabolism > Metabolism of other amino acids
